Nucleotide Salvage Pathway in Vibrio scophthalmi VS 12
Subsystem of EMBL GEMs Vibrio scophthalmi VS 12, a genome-scale metabolic model of Vibrio scophthalmi VS 12. It holds 125 reactions and 73 genes.
The model file names no subsystems; reactions are grouped by the subsystem or pathway that their identifiers have in BiGG, VMH, KEGG or MetaCyc, so a group may be only a fragment of its pathway.

1. 2',3'-cyclic-nucleotide phosphodiesterase (UMP) (periplasm) (23PDE2pp), EC 3.1.4.16
   2',3'-Cyclic UMP + H2O → 3'-UMP + H+  (periplasm)
   Genes: WP_065431055.1

2. 3'-nucleotidase (UMP) (periplasm) (3NTD2pp), EC 3.1.3.6
   3'-UMP + H2O → Phosphate + Uridine  (periplasm)
   Genes: WP_065431055.1

3. 2',3'-cyclic-nucleotide phosphodiesterase (CMP) (periplasm) (23PDE4pp), EC 3.1.4.16
   2',3'-Cyclic CMP + H2O → 3'-cmp + H+  (periplasm)
   Genes: WP_065431055.1

4. 3'-nucleotidase (CMP) (periplasm) (3NTD4pp), EC 3.1.3.6
   3'-cmp + H2O → Cytidine + Phosphate  (periplasm)
   Genes: WP_065431055.1

5. 2',3'-cyclic-nucleotide phosphodiesterase (AMP) (periplasm) (23PDE7pp), EC 3.1.4.16
   2',3'-Cyclic AMP + H2O → 3'-AMP + H+  (periplasm)
   Genes: WP_065431055.1

6. 3'-nucleotidase (AMP) (periplasm) (3NTD7pp), EC 3.1.3.6
   3'-AMP + H2O → Adenosine + Phosphate  (periplasm)
   Genes: WP_065431055.1

7. 2',3'-cyclic-nucleotide phosphodiesterase (GMP) (periplasm) (23PDE9pp), EC 3.1.4.16
   2',3'-Cyclic GMP + H2O → 3'-GMP + H+  (periplasm)
   Genes: WP_065431055.1

8. 3'-nucleotidase (GMP) (periplasm) (3NTD9pp), EC 3.1.3.6
   3'-GMP + H2O → Guanosine + Phosphate  (periplasm)
   Genes: WP_065431055.1

9. Adenylate kinase (ADK1), EC 2.7.4.3
   AMP + ATP ⇌ 2 ADP  (cytosol)
   Genes: WP_006713701.1

10. Adentylate kinase (GTP) (ADK3), EC 2.7.4.4
   AMP + GTP ⇌ ADP + GDP  (cytosol)
   Genes: WP_006713701.1

11. Adenylate cyclase (ADNCYC), EC 4.6.1.1
   ATP → CAMP + Diphosphate  (cytosol)
   Genes: RJD38_RS05730 [WP_005600021_1] or WP_065430496.1

12. 3',5'-cyclic-nucleotide phosphodiesterase (PDE1), EC 3.1.4.53
   CAMP + H2O → AMP + H+  (cytosol)
   Genes: WP_065429625.1 or WP_065430857.1 or WP_083181438.1

13. Ap4A synthetase (AP4AS), EC 2.7.7
   2 ATP + H+ → P1,P4-Bis(5'-adenosyl) tetraphosphate + Diphosphate  (cytosol)
   Genes: lysS [WP_005594026_1]

14. Ap4A hydrolase (AP4AH), EC 3.6.1.41
   P1,P4-Bis(5'-adenosyl) tetraphosphate + H2O → 2 ADP + 2 H+  (cytosol)
   Genes: WP_065429803.1

15. ATP amine hydrolysis (spontaneous) (ATPHs), EC 3.5.4.18
   ATP + H+ + H2O → ITP + Ammonium  (cytosol)
   Genes: none (spontaneous)

16. Adentylate kinase (ITP) (ADK4)
   AMP + ITP ⇌ ADP + IDP  (cytosol)
   Genes: WP_006713701.1

17. Nucleoside-triphosphatase (ITP) (NTP10), EC 3.6.1.5
   H2O + ITP → H+ + IDP + Phosphate  (cytosol)
   Genes: WP_065429861.1 or rsgA [WP_065431020_1]

18. Nucleoside triphosphate pyrophosphorylase (itp) (NTPP9), EC 3.6.1.8
   H2O + ITP → H+ + IMP + Diphosphate  (cytosol)
   Genes: WP_009385807.1

19. 5'-nucleotidase (IMP) (NTD11), EC 3.1.3.5
   H2O + IMP → Inosine + Phosphate  (cytosol)
   Genes: WP_065429971.1 or WP_065431126.1

20. Inosine hydrolase (INSH), EC 3.2.2.8
   H2O + Inosine → Hypoxanthine + D-Ribose  (cytosol)
   Genes: WP_083181557.1

21. Hypoxanthine phosphoribosyltransferase (Hypoxanthine) (HXPRT), EC 2.4.2.8
   Hypoxanthine + 5-Phospho-alpha-D-ribose 1-diphosphate → IMP + Diphosphate  (cytosol)
   Genes: gpt [WP_005592781_1] or hpt [WP_005593192_1]

22. Purine-nucleoside phosphorylase (Inosine) (PUNP5), EC 2.4.2.15
   Inosine + Phosphate ⇌ Hypoxanthine + Alpha-D-Ribose 1-phosphate  (cytosol)
   Genes: deoD [WP_005594112_1]

23. Purine-nucleoside phosphorylase (Deoxyinosine) (PUNP6), EC 2.4.2.4
   Deoxyinosine + Phosphate ⇌ 2-Deoxy-D-ribose 1-phosphate + Hypoxanthine  (cytosol)
   Genes: deoD [WP_005594112_1]

24. Deoxyuridine phosphorylase (DURIPP), EC 2.4.2.4
   Deoxyuridine + Phosphate ⇌ 2-Deoxy-D-ribose 1-phosphate + Uracil  (cytosol)
   Genes: deoD [WP_005594112_1] or WP_009387944.1

25. Purine-nucleoside phosphorylase (Deoxyadenosine) (PUNP2), EC 2.4.2.1
   Deoxyadenosine + Phosphate ⇌ 2-Deoxy-D-ribose 1-phosphate + Adenine  (cytosol)
   Genes: deoD [WP_005594112_1]

26. Purine-nucleoside phosphorylase (Deoxyguanosine) (PUNP4), EC 2.4.2.4
   Deoxyguanosine + Phosphate ⇌ 2-Deoxy-D-ribose 1-phosphate + Guanine  (cytosol)
   Genes: deoD [WP_005594112_1]

27. Thymidine phosphorylase (TMDPP), EC 2.4.2.4
   Phosphate + Thymidine ⇌ 2-Deoxy-D-ribose 1-phosphate + Thymine  (cytosol)
   Genes: WP_009387944.1

28. Guanine phosphoribosyltransferase (GUAPRT), EC 2.4.2.8
   Guanine + 5-Phospho-alpha-D-ribose 1-diphosphate → GMP + Diphosphate  (cytosol)
   Genes: gpt [WP_005592781_1] or hpt [WP_005593192_1]

29. Guanylate kinase (GMP:ATP) (GK1), EC 2.7.4.8
   ATP + GMP ⇌ ADP + GDP  (cytosol)
   Genes: gmk [WP_005596953_1]

30. 5'-nucleotidase (GMP) (NTD9), EC 3.1.3.5
   GMP + H2O → Guanosine + Phosphate  (cytosol)
   Genes: WP_065429971.1 or WP_065431126.1 or WP_065431754.1

31. Guanosine kinase (GSNK), EC 2.7.1.73
   ATP + Guanosine → ADP + GMP + H+  (cytosol)
   Genes: RJD38_RS01075 [WP_005599572_1]

32. Purine-nucleoside phosphorylase (Guanosine) (PUNP3), EC 2.4.2.15
   Guanosine + Phosphate ⇌ Guanine + Alpha-D-Ribose 1-phosphate  (cytosol)
   Genes: deoD [WP_005594112_1]

33. Purine-nucleoside phosphorylase (Adenosine) (PUNP1), EC 2.4.2.1
   Adenosine + Phosphate ⇌ Adenine + Alpha-D-Ribose 1-phosphate  (cytosol)
   Genes: deoD [WP_005594112_1]

34. Adenine phosphoribosyltransferase (ADPT), EC 2.4.2.8
   Adenine + 5-Phospho-alpha-D-ribose 1-diphosphate → AMP + Diphosphate  (cytosol)
   Genes: WP_005600209.1

35. Purine-nucleoside phosphorylase (Xanthosine) (PUNP7), EC 2.4.2.1
   Phosphate + Xanthosine ⇌ Alpha-D-Ribose 1-phosphate + Xanthine  (cytosol)
   Genes: deoD [WP_005594112_1]

36. Pyrimidine-nucleoside phosphorylase (uracil) (PYNP2r), EC 2.4.2.3
   Phosphate + Uridine ⇌ Alpha-D-Ribose 1-phosphate + Uracil  (cytosol)
   Genes: udp [WP_005593880_1]

37. Uracil phosphoribosyltransferase (UPPRT), EC 2.4.2.9
   5-Phospho-alpha-D-ribose 1-diphosphate + Uracil → Diphosphate + UMP  (cytosol)
   Genes: upp [WP_005599329_1]

38. 5'-nucleotidase (UMP) (NTD2), EC 3.1.3.5
   H2O + UMP → Phosphate + Uridine  (cytosol)
   Genes: WP_065429971.1 or WP_065431126.1 or WP_065431533.1 or WP_065431754.1

39. Uridine kinase (GTP:Uridine) (URIK2), EC 2.7.1.48
   GTP + Uridine → GDP + H+ + UMP  (cytosol)
   Genes: udk [WP_005593888_1]

40. UMP kinase (UMPK), EC 2.7.4.4
   ATP + UMP ⇌ ADP + UDP  (cytosol)
   Genes: pyrH [WP_005593373_1] or cmk [WP_005595886_1]

41. Xanthine phosphoribosyltransferase (XPPT), EC 2.4.2.8
   5-Phospho-alpha-D-ribose 1-diphosphate + Xanthine → Diphosphate + Xanthosine 5'-phosphate  (cytosol)
   Genes: gpt [WP_005592781_1]

42. 5'-nucleotidase (XMP) (NTD10), EC 3.1.3.5
   H2O + Xanthosine 5'-phosphate → Phosphate + Xanthosine  (cytosol)
   Genes: WP_065429971.1 or WP_065431126.1 or WP_065431754.1

43. Xanthosine hydrolase (XTSNH), EC 3.2.2.1
   H2O + Xanthosine → D-Ribose + Xanthine  (cytosol)
   Genes: WP_083181557.1

44. Insosine kinase (INSK), EC 2.7.1.73
   ATP + Inosine → ADP + H+ + IMP  (cytosol)
   Genes: RJD38_RS01075 [WP_005599572_1]

45. Cytosine deaminase (CSND), EC 3.5.4.1
   Cytosine + H+ + H2O → Ammonium + Uracil  (cytosol)
   Genes: WP_065431491.1

46. Cytidylate kinase (CMP) (CYTK1), EC 2.7.4.25
   ATP + CMP ⇌ ADP + CDP  (cytosol)
   Genes: cmk [WP_005595886_1]

47. Nucleoside-diphosphate kinase (ATP:CDP) (NDPK3), EC 2.7.4.6
   ATP + CDP ⇌ ADP + CTP  (cytosol)
   Genes: WP_006713701.1 or WP_065429873.1

48. Nucleoside-triphosphatase (CTP) (NTP5), EC 3.6.1.5
   CTP + H2O → CDP + H+ + Phosphate  (cytosol)
   Genes: rsgA [WP_065431020_1]

49. Ribonucleoside-diphosphate reductase (CDP) (RNDR3), EC 1.17.4.1
   CDP + Reduced thioredoxin → DCDP + H2O + Oxidized thioredoxin  (cytosol)
   Genes: trxA [WP_005594565_1] or WP_065431552.1 or (nrdB [WP_005598612_1] and nrdA [WP_009386019_1]) or (trxA [WP_005594565_1] and nrdB [WP_005598612_1] and nrdA [WP_009386019_1]) or (nrdB [WP_005598612_1] and nrdA [WP_009386019_1] and WP_065431552.1)

50. Cytidylate kinase (dCMP) (CYTK2), EC 2.7.4.25
   ATP + DCMP ⇌ ADP + DCDP  (cytosol)
   Genes: cmk [WP_005595886_1]

51. Nucleoside-diphosphate kinase (ATP:dCDP) (NDPK7), EC 2.7.4.6
   ATP + DCDP ⇌ ADP + DCTP  (cytosol)
   Genes: WP_006713701.1 or WP_065429873.1

52. DCTP deaminase (DCTPD), EC 3.5.4.13
   DCTP + H+ + H2O → DUTP + Ammonium  (cytosol)
   Genes: RJD38_RS18095 [WP_065431490_1]

53. Nucleoside-diphosphate kinase (ATP:dUDP) (NDPK6), EC 2.7.4.6
   ATP + DUDP ⇌ ADP + DUTP  (cytosol)
   Genes: WP_006713701.1 or WP_065429873.1

54. Nucleoside triphosphate pyrophosphorylase (dctp) (NTPP3), EC 3.6.1.65
   DCTP + H2O → DCMP + H+ + Diphosphate  (cytosol)
   Genes: mazG [WP_005593067_1] or WP_065431306.1

55. 5'-nucleotidase (dCMP) (NTD3), EC 3.1.3.89
   DCMP + H2O → Deoxycytidine + Phosphate  (cytosol)
   Genes: yfbR [WP_005596022_1] or WP_065429971.1 or WP_065431126.1 or WP_065431754.1

56. Deoxycytidine deaminase (DCYTD), EC 3.5.4.5
   Deoxycytidine + H+ + H2O → Deoxyuridine + Ammonium  (cytosol)
   Genes: cdd [WP_065430324_1]

57. Deoxyuridine kinase (ATP:Deoxyuridine) (DURIK1), EC 2.7.1.21
   ATP + Deoxyuridine → ADP + DUMP + H+  (cytosol)
   Genes: RJD38_RS01680 [WP_005600161_1]

58. 5'-nucleotidase (dUMP) (NTD1), EC 3.1.3.89
   DUMP + H2O → Deoxyuridine + Phosphate  (cytosol)
   Genes: yfbR [WP_005596022_1] or WP_065429971.1 or WP_065431126.1 or WP_065431533.1 or WP_065431754.1

59. Thymidylate synthase (TMDS), EC 2.1.1.45
   DUMP + 5,10-Methylenetetrahydrofolate → 7,8-Dihydrofolate + DTMP  (cytosol)
   Genes: RJD38_RS09420 [WP_005596129_1] or WP_065430082.1

60. DTMP kinase (DTMPK), EC 2.7.4.9
   ATP + DTMP ⇌ ADP + DTDP  (cytosol)
   Genes: WP_065430095.1

61. Nucleoside-diphosphate kinase (ATP:dTDP) (NDPK4), EC 2.7.4.6
   ATP + DTDP ⇌ ADP + DTTP  (cytosol)
   Genes: WP_006713701.1 or WP_065429873.1

62. Nucleoside triphosphate pyrophosphorylase (dttp) (NTPP7), EC 3.6.1.19
   DTTP + H2O → DTMP + H+ + Diphosphate  (cytosol)
   Genes: mazG [WP_005593067_1]

63. 5'-nucleotidase (dTMP) (NTD5), EC 3.1.3.89
   DTMP + H2O → Phosphate + Thymidine  (cytosol)
   Genes: yfbR [WP_005596022_1] or WP_065429971.1 or WP_065431126.1 or WP_065431533.1 or WP_065431754.1

64. Thymidine kinase (ATP:thymidine) (TMDK1), EC 2.7.1.21
   ATP + Thymidine → ADP + DTMP + H+  (cytosol)
   Genes: RJD38_RS01680 [WP_005600161_1]

65. Uridylate kinase (dUMP) (URIDK2r), EC 2.7.4.9
   ATP + DUMP ⇌ ADP + DUDP  (cytosol)
   Genes: pyrH [WP_005593373_1]

66. Nucleoside triphosphate pyrophosphorylase (ctp) (NTPP4), EC 3.6.1.8
   CTP + H2O → CMP + H+ + Diphosphate  (cytosol)
   Genes: mazG [WP_005593067_1] or WP_065431306.1

67. Ribonucleoside triphosphate reductase  CTP (RNTR3), EC 1.17.4.2
   CTP + Reduced thioredoxin → DCTP + H2O + Oxidized thioredoxin  (cytosol)
   Genes: WP_065431694.1 or WP_083181412.1

68. Ribonucleoside-triphosphate reductase (CTP) (flavodoxin) (RNTR3c)
   CTP + Flavodoxin (reduced) - obsolete → DCTP + H2O + Flavodoxin (oxidized) - obsolete  (cytosol)
   Genes: (fldA [WP_005599349_1] and WP_065431694.1) or (fldB [WP_065431058_1] and WP_065431694.1) or (fldA [WP_005599349_1] and WP_009384397.1 and WP_065431149.1 and WP_065431694.1) or (WP_009384397.1 and fldB [WP_065431058_1] and WP_065431149.1 and WP_065431694.1)

69. Ribonucleoside-triphosphate reductase (CTP) (flavodoxin) (RNTR3c2)
   CTP + 2 Flavodoxin reduced + 2 H+ → DCTP + 2 Flavodoxin semi oxidized + H2O  (cytosol)
   Genes: (fldA [WP_005599349_1] and WP_065431694.1) or (fldB [WP_065431058_1] and WP_065431694.1) or (fldA [WP_005599349_1] and WP_009384397.1 and WP_065431149.1 and WP_065431694.1) or (WP_009384397.1 and fldB [WP_065431058_1] and WP_065431149.1 and WP_065431694.1)

70. Diguanylate cyclase (DGUNC)
   2 GTP → 2 Diphosphate + Cyclic diguanosine monophosphate  (cytosol)
   Genes: RJD38_RS03830 [WP_005598035_1] or RJD38_RS13625 [WP_005599175_1] or WP_065429842.1 or WP_065429887.1 or WP_065430129.1 or WP_065430189.1 or RJD38_RS14375 [WP_065430349_1] or RJD38_RS02250 [WP_065430727_1] or WP_065430840.1 or WP_065431039.1 or WP_065431389.1 or WP_065431413.1 or WP_065431726.1 or WP_065431892.1 or WP_083181348.1 or WP_083181513.1

71. GTP amine hydrolysis (spontaneous) (GTPHs)
   GTP + H+ + H2O → Ammonium + XTP  (cytosol)
   Genes: none (spontaneous)

72. Nucleoside triphosphate pyrophosphorylase (xtp) (NTPP11), EC 3.6.1.66
   H2O + XTP → H+ + Diphosphate + Xanthosine 5'-phosphate  (cytosol)
   Genes: WP_009385807.1

73. Linear diguanylate phosphodiesterase (LDGUNPD)
   H2O + 5-Phosphoguanylyl(3->5)guanosine → 2 GMP + H+  (cytosol)

74. Malonic semialdehyde reductase (MSAR), EC 1.1.1.298
   H+ + Malonate semialdehyde + NADPH → 3-Hydroxypropanoate + NADP+  (cytosol)
   Genes: RJD38_RS01130 [WP_065430589_1]

75. Nucleoside-diphosphate kinase (ATP:GDP) (NDPK1), EC 2.7.4.6
   ATP + GDP ⇌ ADP + GTP  (cytosol)
   Genes: WP_006713701.1 or WP_065429873.1

76. Nucleoside-diphosphate kinase (ATP:UDP) (NDPK2), EC 2.7.4.6
   ATP + UDP ⇌ ADP + UTP  (cytosol)
   Genes: WP_006713701.1 or WP_065429873.1

77. Nucleoside triphosphate pyrophosphorylase (utp) (NTPP8), EC 3.6.1.8
   H2O + UTP → H+ + Diphosphate + UMP  (cytosol)
   Genes: mazG [WP_005593067_1]

78. Ribonucleoside triphosphate reductase  UTP (RNTR4), EC 1.17.4.2
   Reduced thioredoxin + UTP → DUTP + H2O + Oxidized thioredoxin  (cytosol)
   Genes: WP_065431694.1 or WP_083181412.1

79. Ribonucleoside-triphosphate reductase (UTP) (flavodoxin) (RNTR4c)
   UTP + Flavodoxin (reduced) - obsolete → DUTP + H2O + Flavodoxin (oxidized) - obsolete  (cytosol)
   Genes: (fldA [WP_005599349_1] and WP_065431694.1) or (fldB [WP_065431058_1] and WP_065431694.1) or (fldA [WP_005599349_1] and WP_009384397.1 and WP_065431149.1 and WP_065431694.1) or (WP_009384397.1 and fldB [WP_065431058_1] and WP_065431149.1 and WP_065431694.1)

80. Ribonucleoside-triphosphate reductase (UTP) (flavodoxin) (RNTR4c2)
   2 Flavodoxin reduced + 2 H+ + UTP → DUTP + 2 Flavodoxin semi oxidized + H2O  (cytosol)
   Genes: (fldA [WP_005599349_1] and WP_065431694.1) or (fldB [WP_065431058_1] and WP_065431694.1) or (fldA [WP_005599349_1] and WP_009384397.1 and WP_065431149.1 and WP_065431694.1) or (WP_009384397.1 and fldB [WP_065431058_1] and WP_065431149.1 and WP_065431694.1)

81. Nicotinate-nucleotide adenylyltransferase (NNATr), EC 2.7.7.18
   ATP + H+ + Nicotinate D-ribonucleotide ⇌ Deamino-NAD+ + Diphosphate  (cytosol)
   Genes: RJD38_RS15390 [WP_005598297_1]

82. 5'-nucleotidase (XMP) (NTD10pp), EC 3.1.3.5
   H2O + Xanthosine 5'-phosphate → Phosphate + Xanthosine  (periplasm)
   Genes: WP_065429971.1 or WP_065430020.1

83. 5'-nucleotidase (IMP) (NTD11pp), EC 3.1.3.5
   H2O + IMP → Inosine + Phosphate  (periplasm)
   Genes: WP_065429971.1 or WP_065430020.1

84. 5'-nucleotidase (dIMP) (periplasm) (NTD12pp)
   DIMP + H2O → Deoxyinosine + Phosphate  (periplasm)
   Genes: WP_065429971.1 or WP_065430020.1

85. 5'-nucleotidase (dUMP) (NTD1pp), EC 3.1.3.89
   DUMP + H2O → Deoxyuridine + Phosphate  (periplasm)
   Genes: WP_065429971.1 or WP_065430020.1

86. 5'-nucleotidase (UMP) (NTD2pp), EC 3.1.3.5
   H2O + UMP → Phosphate + Uridine  (periplasm)
   Genes: WP_065429971.1 or WP_065430020.1

87. 5'-nucleotidase (dCMP) (NTD3pp), EC 3.1.3.89
   DCMP + H2O → Deoxycytidine + Phosphate  (periplasm)
   Genes: WP_065429971.1 or WP_065430020.1

88. 5'-nucleotidase (CMP) (NTD4), EC 3.1.3.91
   CMP + H2O → Cytidine + Phosphate  (cytosol)
   Genes: WP_065429971.1 or WP_065431126.1 or WP_065431754.1

89. Cytidine deaminase (CYTD), EC 3.5.4.5
   Cytidine + H+ + H2O → Ammonium + Uridine  (cytosol)
   Genes: cdd [WP_065430324_1]

90. Cytidine kinase (GTP) (CYTDK2), EC 2.7.1.48
   Cytidine + GTP → CMP + GDP + H+  (cytosol)
   Genes: udk [WP_005593888_1]

91. 5'-nucleotidase (CMP) (NTD4pp), EC 3.1.3.91
   CMP + H2O → Cytidine + Phosphate  (periplasm)
   Genes: WP_065429971.1 or WP_065430020.1

92. 5'-nucleotidase (dTMP) (NTD5pp), EC 3.1.3.89
   DTMP + H2O → Phosphate + Thymidine  (periplasm)
   Genes: WP_065429971.1 or WP_065430020.1

93. 5'-nucleotidase (dAMP) (NTD6pp), EC 3.1.3.89
   DAMP + H2O → Deoxyadenosine + Phosphate  (periplasm)
   Genes: WP_065429971.1 or WP_065430020.1

94. 5'-nucleotidase (AMP) (NTD7), EC 3.1.3.5
   AMP + H2O → Adenosine + Phosphate  (cytosol)
   Genes: WP_065429971.1 or WP_065431126.1 or WP_065431754.1

95. Adenosine deaminase (ADA), EC 3.5.4.4
   Adenosine + H+ + H2O → Inosine + Ammonium  (cytosol)
   Genes: WP_065429624.1

96. Adenosine kinase (ADNK1), EC 2.7.1.74
   Adenosine + ATP → ADP + AMP + H+  (cytosol)
   Genes: WP_006713701.1

97. 5'-nucleotidase (AMP) (NTD7pp), EC 3.1.3.5
   AMP + H2O → Adenosine + Phosphate  (periplasm)
   Genes: WP_065429971.1 or WP_065430020.1

98. 5'-nucleotidase (dGMP) (NTD8pp), EC 3.1.3.89
   DGMP + H2O → Deoxyguanosine + Phosphate  (periplasm)
   Genes: WP_065429971.1 or WP_065430020.1

99. 5'-nucleotidase (GMP) (NTD9pp), EC 3.1.3.5
   GMP + H2O → Guanosine + Phosphate  (periplasm)
   Genes: WP_065429971.1 or WP_065430020.1

100. Nucleoside-triphosphatase (GTP) (NTP3), EC 3.6.5.6
   GTP + H2O → GDP + H+ + Phosphate  (cytosol)
   Genes: rsgA [WP_065431020_1]

101. Nucleoside triphosphate pyrophosphorylase (gtp) (NTPP2), EC 3.6.1.8
   GTP + H2O → GMP + H+ + Diphosphate  (cytosol)
   Genes: mazG [WP_005593067_1] or mutT [WP_005594084_1]

102. Nucleoside triphosphate pyrophosphorylase (atp) (NTPP6), EC 3.6.1.8
   ATP + H2O → AMP + H+ + Diphosphate  (cytosol)
   Genes: mazG [WP_005593067_1]

103. Nucleoside triphosphate tripolyhydrolase (NTPTP2)
   GTP + H2O → Guanosine + Inorganic triphosphate  (cytosol)
   Genes: WP_065430115.1

104. Ribonucleoside-diphosphate reductase (ADP) (RNDR1), EC 1.17.4.1
   ADP + Reduced thioredoxin → DADP + H2O + Oxidized thioredoxin  (cytosol)
   Genes: trxA [WP_005594565_1] or WP_065431552.1 or (nrdB [WP_005598612_1] and nrdA [WP_009386019_1]) or (trxA [WP_005594565_1] and nrdB [WP_005598612_1] and nrdA [WP_009386019_1]) or (nrdB [WP_005598612_1] and nrdA [WP_009386019_1] and WP_065431552.1)

105. Deoxyadenylate kinase (DADK), EC 2.7.4.3
   ATP + DAMP ⇌ ADP + DADP  (cytosol)
   Genes: WP_006713701.1 or WP_065430885.1

106. Nucleoside-diphosphate kinase (ATP:dADP) (NDPK8), EC 2.7.4.6
   ATP + DADP ⇌ ADP + DATP  (cytosol)
   Genes: WP_006713701.1 or WP_065429873.1

107. DATP amine hydrolysis (spontaneous) (DATPHs)
   DATP + H+ + H2O → DITP + Ammonium  (cytosol)
   Genes: none (spontaneous)

108. Nucleoside triphosphate pyrophosphorylase (ditp) (NTPP10), EC 3.6.1.66
   DITP + H2O → DIMP + H+ + Diphosphate  (cytosol)
   Genes: WP_009385807.1

109. 5'-nucleotidase (dIMP) (NTD12)
   DIMP + H2O → Deoxyinosine + Phosphate  (cytosol)
   Genes: yfbR [WP_005596022_1] or WP_065431126.1

110. Nucleoside triphosphate pyrophosphorylase (datp) (NTPP5), EC 3.6.1.19
   DATP + H2O → DAMP + H+ + Diphosphate  (cytosol)
   Genes: mazG [WP_005593067_1]

111. 5'-nucleotidase (dAMP) (NTD6), EC 3.1.3.89
   DAMP + H2O → Deoxyadenosine + Phosphate  (cytosol)
   Genes: yfbR [WP_005596022_1] or WP_065429971.1 or WP_065431126.1 or WP_065431754.1

112. Deoxyadenosine deaminase (DADA), EC 3.5.4.4
   Deoxyadenosine + H+ + H2O → Deoxyinosine + Ammonium  (cytosol)
   Genes: WP_065429624.1

113. Ribonucleoside-diphosphate reductase (GDP) (RNDR2), EC 1.17.4.1
   GDP + Reduced thioredoxin → DGDP + H2O + Oxidized thioredoxin  (cytosol)
   Genes: trxA [WP_005594565_1] or WP_065431552.1 or (nrdB [WP_005598612_1] and nrdA [WP_009386019_1]) or (trxA [WP_005594565_1] and nrdB [WP_005598612_1] and nrdA [WP_009386019_1]) or (nrdB [WP_005598612_1] and nrdA [WP_009386019_1] and WP_065431552.1)

114. Deoxyguanylate kinase (dGMP:ATP) (DGK1), EC 2.7.4.8
   ATP + DGMP ⇌ ADP + DGDP  (cytosol)
   Genes: gmk [WP_005596953_1]

115. Nucleoside-diphosphate kinase (ATP:dGDP) (NDPK5), EC 2.7.4.6
   ATP + DGDP ⇌ ADP + DGTP  (cytosol)
   Genes: WP_006713701.1 or WP_065429873.1

116. Nucleoside triphosphate pyrophosphorylase (dgtp) (NTPP1), EC 3.6.1.19
   DGTP + H2O → DGMP + H+ + Diphosphate  (cytosol)
   Genes: mazG [WP_005593067_1] or mutT [WP_005594084_1]

117. 5'-nucleotidase (dGMP) (NTD8), EC 3.1.3.89
   DGMP + H2O → Deoxyguanosine + Phosphate  (cytosol)
   Genes: yfbR [WP_005596022_1] or WP_065429971.1 or WP_065431126.1 or WP_065431754.1

118. Nucleoside triphosphate tripolyhydrolase (NTPTP1), EC 3.1.5.1
   DGTP + H2O → Deoxyguanosine + Inorganic triphosphate  (cytosol)
   Genes: WP_065430115.1

119. Ribonucleoside-diphosphate reductase (UDP) (RNDR4), EC 1.17.4.1
   Reduced thioredoxin + UDP → DUDP + H2O + Oxidized thioredoxin  (cytosol)
   Genes: trxA [WP_005594565_1] or WP_065431552.1 or (nrdB [WP_005598612_1] and nrdA [WP_009386019_1]) or (trxA [WP_005594565_1] and nrdB [WP_005598612_1] and nrdA [WP_009386019_1]) or (nrdB [WP_005598612_1] and nrdA [WP_009386019_1] and WP_065431552.1)

120. Ribonucleoside triphosphate reductase  ATP (RNTR1), EC 1.17.4.2
   ATP + Reduced thioredoxin → DATP + H2O + Oxidized thioredoxin  (cytosol)
   Genes: WP_065431694.1 or WP_083181412.1

121. Ribonucleoside-triphosphate reductase (ATP) (flavodoxin) (RNTR1c)
   ATP + Flavodoxin (reduced) - obsolete → DATP + H2O + Flavodoxin (oxidized) - obsolete  (cytosol)
   Genes: (fldA [WP_005599349_1] and WP_065431694.1) or (fldB [WP_065431058_1] and WP_065431694.1) or (fldA [WP_005599349_1] and WP_009384397.1 and WP_065431149.1 and WP_065431694.1) or (WP_009384397.1 and fldB [WP_065431058_1] and WP_065431149.1 and WP_065431694.1)

122. Ribonucleoside-triphosphate reductase (ATP) (flavodoxin) (RNTR1c2)
   ATP + 2 Flavodoxin reduced + 2 H+ → DATP + 2 Flavodoxin semi oxidized + H2O  (cytosol)
   Genes: (fldA [WP_005599349_1] and WP_065431694.1) or (fldB [WP_065431058_1] and WP_065431694.1) or (fldA [WP_005599349_1] and WP_009384397.1 and WP_065431149.1 and WP_065431694.1) or (WP_009384397.1 and fldB [WP_065431058_1] and WP_065431149.1 and WP_065431694.1)

123. Ribonucleoside triphosphate reductase  GTP (RNTR2), EC 1.17.4.2
   GTP + Reduced thioredoxin → DGTP + H2O + Oxidized thioredoxin  (cytosol)
   Genes: WP_065431694.1 or WP_083181412.1

124. Ribonucleoside-triphosphate reductase (GTP) (flavodoxin) (RNTR2c)
   GTP + Flavodoxin (reduced) - obsolete → DGTP + H2O + Flavodoxin (oxidized) - obsolete  (cytosol)
   Genes: (fldA [WP_005599349_1] and WP_065431694.1) or (fldB [WP_065431058_1] and WP_065431694.1) or (fldA [WP_005599349_1] and WP_009384397.1 and WP_065431149.1 and WP_065431694.1) or (WP_009384397.1 and fldB [WP_065431058_1] and WP_065431149.1 and WP_065431694.1)

125. Ribonucleoside-triphosphate reductase (GTP) (flavodoxin) (RNTR2c2)
   2 Flavodoxin reduced + GTP + 2 H+ → DGTP + 2 Flavodoxin semi oxidized + H2O  (cytosol)
   Genes: (fldA [WP_005599349_1] and WP_065431694.1) or (fldB [WP_065431058_1] and WP_065431694.1) or (fldA [WP_005599349_1] and WP_009384397.1 and WP_065431149.1 and WP_065431694.1) or (WP_009384397.1 and fldB [WP_065431058_1] and WP_065431149.1 and WP_065431694.1)